Hexose metabolism in Tistlia consotensis USBA 355

Class: Carbohydrate metabolism. Proteins placed by automatic annotation (unreviewed entries).

Member: aldose 1-epimerase (EC 5.1.3.3). Genes: SAMN05428998_114112 (A0A1Y6C3C4)
  alpha-D-glucose = beta-D-glucose [RHEA:10264]
